Phytohormone action > abscisic acid > biosynthesis > zeaxanthin epoxidase (ABA1)
Chenopodium quinoa, MapMan bin assignment (PLAZA 5.0)

Identifier: 11.1.1.1
Parent bin: Phytohormone action > abscisic acid > biosynthesis

Genes assigned to this bin (2):
- AUR62003884
- AUR62001926
